Phosphatidylethanolamine biosynthesis in Martinezella hainanensis

Class: Phospholipid metabolism. Proteins placed by automatic annotation (unreviewed entries).

Sub-pathway: phosphatidylethanolamine from CDP-diacylglycerol
Step 2 of 2: phosphatidylserine decarboxylase (EC 4.1.1.65). Genes: psd (GA0061100_102237, A0A1C3UHD4)
  a 1,2-diacyl-sn-glycero-3-phospho-L-serine + H(+) = a 1,2-diacyl-sn-glycero-3-phosphoethanolamine + CO2 [RHEA:20828]
